hexaprenyl diphosphate biosynthesis

Organism: Manihot esculenta
Source: CassavaCyc table of unknown date (computationally predicted pathway/genome database)

Steps:
1. (2E,6E)-farnesyl diphosphate + 3 3-methylbut-3-en-1-yl diphosphate => all-trans-hexaprenyl diphosphate + 3 diphosphate (EC 2.5.1.83; TRANS-PENTAPRENYLTRANSFERASE-RXN)
   enzyme: hexaprenyl-diphosphate synthase, encoded by Manes.15G100400

Genes (1): Manes.15G100400

Identifier: HEXPPSYN-PWY
Pathway class: All-trans Polyprenyl Diphosphate Biosynthesis
Linked pathways: (2E,6E)-farnesyl diphosphate -> trans, trans-farnesyl diphosphate biosynthesis -> superpathway of ergosterol biosynthesis I; all-trans-hexaprenyl diphosphate -> ubiquinol-6 biosynthesis from 4-hydroxybenzoate (eukaryotic) -> ubiquinol-6 biosynthesis from 4-aminobenzoate (yeast)
Evidence in the reference record: computational

Summary (from the reference record of this pathway):
In this pathway multiple units of isopentenyl diphosphate (IPP) undergo a series of polymerizations to form a polyisoprenoid chain.

The sequential addition of isoprenyl units to (2E,6E)-farnesyl diphosphate is performed by polyprenyl diphosphate synthase enzymes such as the Escherichia coli enzyme octaprenyl diphosphate synthase.

Additional isoprenoid units are added to a maximal length that is determined by the specific enzyme. Most organisms generate polyprenyl chains of predominantly one length. Once completed, the polyprenyl chain is incorporated into other molecules, such as quinones. The enzyme that attaches the polyprenyl chain to the quinone precursor molecule does not have a preference towards a particular length. Thus, the length of the polyprenyl chain in the mature quinone molecule is determined by the predominant polyprenyl diphosphate synthase enzyme of the organism.

In most organisms there is one type of a predominant quinone, with a specific polyprenyl chain length. However, most organisms also have minor amounts of quinones with a different polyprenyl chain length. Quinones that contain a chain of 6 isoprenyl units are not common in bacteria, although they are quite common in yeast. Among the bacteria whose primary quinone contains a 6-isoprenyl chain are members of the Gram-negative genera Helicobacter pylori [PMID 8674971], Capnocytophaga and Desulfovibrio, as well as some members of the Gram-positive genus Staphylococcus. For a review detailing the polyprenyl chain length distribution in different bacteria, see [PMID 7022156].

In Saccharomyces cerevisiae the initial addition of two isoprenyl units to form (2E,6E)-farnesyl diphosphate is catalyzed by farnesyl diphosphate synthase, encoded by FPP1. An additional unit is added by farnesyltranstransferase (encoded by BTS1), resulting in formation of geranylgeranyl diphosphate. The last enzyme in this pathway is hexaprenyl diphosphate synthase (encoded by COQ1), which adds additional isoprenoid units to a maximal length of 6 units. When yeast COQ1 mutants are complemented with homologs from other organisms, ubiquinone biosynthesis is restored, but the tail lenghth of the quinone depends on the source of the enzyme [PMID 9324242].
